Vesicle trafficking > ER export trafficking
Vanilla planifolia, MapMan bin assignment (PLAZA 5.0)

Identifier: 22.1
Parent bin: Vesicle trafficking
Child terms with annotated genes: Vesicle trafficking > ER export trafficking > Coat protein II (COPII) coatomer machinery (17); Vesicle trafficking > ER export trafficking > protein cargo receptor activities (12); Vesicle trafficking > ER export trafficking > vesicle tethering (5)

Vesicle trafficking > ER export trafficking > Coat protein II (COPII) coatomer machinery (17):
- HPP92_020222
- HPP92_007979
- HPP92_005331
- HPP92_018182
- HPP92_001386
- HPP92_005369
- HPP92_015341
- HPP92_013150
- HPP92_005334
- HPP92_024857
- HPP92_005368
- HPP92_006136
- HPP92_027522
- HPP92_010934
- HPP92_018270
- HPP92_020205
- HPP92_001385

Vesicle trafficking > ER export trafficking > protein cargo receptor activities (12):
HPP92_014980, HPP92_007011, HPP92_017647, HPP92_020927, HPP92_006996, HPP92_014949, HPP92_013337, HPP92_010978, HPP92_017823, HPP92_017834, HPP92_016905, HPP92_027174

Vesicle trafficking > ER export trafficking > vesicle tethering (5):
HPP92_003010, HPP92_005259, HPP92_023290, HPP92_027546, HPP92_013205
